IWS1: predicted functional interactions
Reactome functional interaction network. Organism: Homo sapiens.

- IWS1 has a predicted functional interaction (classifier score) with ARGLU1 (0.91), BRD4 (0.90), CDK12 (0.88), EFTUD2 (0.94), EP300 (0.89), HTATSF1 (0.93), SETD2 (0.91), XPO1 (0.89), YTHDC1 (0.90).